A KEGG organism pathway
Organism: Enterococcus avium (Prokaryotes > Bacteria > Bacilli > Enterococcus)
Derived from the reference map by orthology, which does not show that the pathway is active here.

[Reaction sequence 1]
1) L-Valine <=> 3-Methyl-2-oxobutanoic acid. L-Valine + 2-Oxoglutarate <=> 3-Methyl-2-oxobutanoic acid + L-Glutamate (R01214, EC 2.6.1.42). Catalysed by branched-chain amino acid aminotransferase: EH197_15010.
2) 3-Methyl-2-oxobutanoic acid => 2-Dehydropantoate. 5,10-Methylenetetrahydrofolate + 3-Methyl-2-oxobutanoic acid + H2O <=> Tetrahydrofolate + 2-Dehydropantoate (R01226, EC 2.1.2.11). Catalysed by 3-methyl-2-oxobutanoate hydroxymethyltransferase: panB (EH197_01920), panB (EH197_17595).
3) 2-Dehydropantoate <=> (R)-Pantoate. (R)-Pantoate + NADP+ <=> 2-Dehydropantoate + NADPH + H+ (R02472, EC 1.1.1.169). Catalysed by 2-dehydropantoate 2-reductase: EH197_12095.
4) New starting compound: L-Aspartate => beta-Alanine. L-Aspartate <=> beta-Alanine + CO2 (R00489, EC 4.1.1.11). Catalysed by aspartate 1-decarboxylase: EH197_17585.
5) (R)-Pantoate + beta-Alanine => Pantothenate. ATP + (R)-Pantoate + beta-Alanine <=> AMP + Diphosphate + Pantothenate (R02473, EC 6.3.2.1). Catalysed by pantoate--beta-alanine ligase: EH197_01925, EH197_17590.

[Reaction sequence 2]
1) Pantothenate => D-4'-Phosphopantothenate. ATP + Pantothenate <=> ADP + D-4'-Phosphopantothenate (R03018, EC 2.7.1.33). Catalysed by type I pantothenate kinase: EH197_22945.
2) D-4'-Phosphopantothenate => (R)-4'-Phosphopantothenoyl-L-cysteine. CTP + D-4'-Phosphopantothenate + L-Cysteine <=> CMP + Diphosphate + (R)-4'-Phosphopantothenoyl-L-cysteine (R04231, EC 6.3.2.5). Catalysed by phosphopantothenate---cysteine ligase (CTP): EH197_12295.
3) (R)-4'-Phosphopantothenoyl-L-cysteine => Pantetheine 4'-phosphate. (R)-4'-Phosphopantothenoyl-L-cysteine <=> Pantetheine 4'-phosphate + CO2 (R03269, EC 4.1.1.36). Catalysed by phosphopantothenoylcysteine decarboxylase: coaC (EH197_12290).
4) Pantetheine 4'-phosphate <=> Dephospho-CoA. ATP + Pantetheine 4'-phosphate <=> Diphosphate + Dephospho-CoA (R03035, EC 2.7.7.3). Catalysed by pantetheine-phosphate adenylyltransferase: EH197_15740.
5) Dephospho-CoA => CoA. ATP + Dephospho-CoA <=> ADP + CoA (R00130, EC 2.7.1.24). Catalysed by dephospho-CoA kinase: EH197_16035.

[Further reactions]
CoA + Apo-[acyl-carrier protein] => Acyl-carrier protein + Adenosine 3',5'-bisphosphate. CoA + Apo-[acyl-carrier protein] <=> Adenosine 3',5'-bisphosphate + Acyl-carrier protein (R01625, EC 2.7.8.7). Catalysed by holo-[acyl-carrier protein] synthase: EH197_08130.
Pyruvate => (S)-2-Acetolactate. (S)-2-Acetolactate + CO2 <=> 2 Pyruvate (R00226, EC 2.2.1.6). Catalysed by acetolactate synthase I/II/III large subunit: ilvB (EH197_13900), ilvB (EH197_16355), alsS (EH197_17220); acetolactate synthase I/III small subunit: ilvN (EH197_13905), ilvN (EH197_16350).
(S)-2-Acetolactate => (R)-2,3-Dihydroxy-3-methylbutanoate. (R)-2,3-Dihydroxy-3-methylbutanoate + NADP+ <=> (S)-2-Acetolactate + NADPH + H+ (R04439, EC 1.1.1.86). Catalysed by ketol-acid reductoisomerase: ilvC (EH197_16345).
(R)-2,3-Dihydroxy-3-methylbutanoate => 3-Methyl-2-oxobutanoic acid. (R)-2,3-Dihydroxy-3-methylbutanoate <=> 3-Methyl-2-oxobutanoic acid + H2O (R04441, EC 4.2.1.9). Catalysed by dihydroxy-acid dehydratase: ilvD (EH197_16360).
Pantetheine => Pantetheine 4'-phosphate. ATP + Pantetheine <=> ADP + Pantetheine 4'-phosphate (R02971, EC 2.7.1.33). Catalysed by type I pantothenate kinase: EH197_22945.
N-((R)-Pantothenoyl)-L-cysteine => (R)-4'-Phosphopantothenoyl-L-cysteine. ATP + N-((R)-Pantothenoyl)-L-cysteine <=> ADP + (R)-4'-Phosphopantothenoyl-L-cysteine (R04391, EC 2.7.1.33). Catalysed by type I pantothenate kinase: EH197_22945.

[Compounds on the reference map, across all species]
CoA; Pyruvate; L-Aspartate; Adenosine 3',5'-bisphosphate; L-Cysteine; beta-Alanine; Uracil; 3-Methyl-2-oxobutanoic acid; L-Valine; Acyl-carrier protein; 5,6-Dihydrouracil; (R)-Pantoate; Spermine; Pantetheine; Pantothenate; Dephospho-CoA; 2-Dehydropantoate; (R)-4-Dehydropantoate; (R)-3,3-Dimethylmalate; Pantetheine 4'-phosphate; 3-Ureidopropionate; D-4'-Phosphopantothenate; Apo-[acyl-carrier protein]; N-((R)-Pantothenoyl)-L-cysteine; (R)-2,3-Dihydroxy-3-methylbutanoate; (R)-4'-Phosphopantothenoyl-L-cysteine; 3-Aminopropanal; Pantothenol; (S)-2-Acetolactate; (R)-4-Phosphopantoate

The pathway described above: Pantothenate and CoA biosynthesis - Enterococcus avium
KEGG pathway eav00770
Class: Metabolism > Metabolism of cofactors and vitamins

[Modules complete in this genome]
Valine/isoleucine biosynthesis, pyruvate => valine / 2-oxobutanoate => isoleucine (M00019)
Pantothenate biosynthesis, valine/L-aspartate => pantothenate (M00119)
Coenzyme A biosynthesis, pantothenate => CoA (M00120)

[Related pathways]
Glycolysis / Gluconeogenesis; Pyrimidine metabolism; Alanine, aspartate and glutamate metabolism; Cysteine and methionine metabolism; Arginine and proline metabolism; beta-Alanine metabolism; Propanoate metabolism
